Organism: Tarenaya hassleriana
Source: MapMan bin assignment (PLAZA 5.0)

Quality control (142):
THA.LOC104798739, THA.LOC104798885, THA.LOC104799154, THA.LOC104799218, THA.LOC104799347, THA.LOC104799456, THA.LOC104799611, THA.LOC104799672, THA.LOC104799737, THA.LOC104799745, THA.LOC104799886, THA.LOC104800433, THA.LOC104800440, THA.LOC104800503, THA.LOC104800590, THA.LOC104800709, THA.LOC104800965, THA.LOC104801055, THA.LOC104801273, THA.LOC104801510, THA.LOC104801740, THA.LOC104801905, THA.LOC104801984, THA.LOC104802195, THA.LOC104802625,
THA.LOC104802878, THA.LOC104803632, THA.LOC104803959, THA.LOC104804183, THA.LOC104804823, THA.LOC104804845, THA.LOC104805069, THA.LOC104805222, THA.LOC104805626, THA.LOC104805893, THA.LOC104806297, THA.LOC104806462, THA.LOC104806612, THA.LOC104806613, THA.LOC104806718, THA.LOC104807007, THA.LOC104807660, THA.LOC104807682, THA.LOC104807748, THA.LOC104808280, THA.LOC104808302, THA.LOC104809030, THA.LOC104809183, THA.LOC104809506, THA.LOC104809899,
THA.LOC104809908, THA.LOC104810340, THA.LOC104810634, THA.LOC104810939, THA.LOC104810987, THA.LOC104811551, THA.LOC104811631, THA.LOC104811683, THA.LOC104811719, THA.LOC104811889, THA.LOC104811955, THA.LOC104811996, THA.LOC104812029, THA.LOC104812063, THA.LOC104812102, THA.LOC104812193, THA.LOC104812420, THA.LOC104812519, THA.LOC104812670, THA.LOC104812801, THA.LOC104813028, THA.LOC104813069, THA.LOC104813226, THA.LOC104813457, THA.LOC104813558,
THA.LOC104813936, THA.LOC104814212, THA.LOC104814358, THA.LOC104814475, THA.LOC104814512, THA.LOC104814751, THA.LOC104814952, THA.LOC104815042, THA.LOC104815076, THA.LOC104815452, THA.LOC104815497, THA.LOC104815608, THA.LOC104815681, THA.LOC104815739, THA.LOC104815797, THA.LOC104815980, THA.LOC104816204, THA.LOC104816257, THA.LOC104816331, THA.LOC104816570, THA.LOC104816587, THA.LOC104816886, THA.LOC104816976, THA.LOC104816980, THA.LOC104816983,
THA.LOC104817464, THA.LOC104817681, THA.LOC104817717, THA.LOC104818026, THA.LOC104818244, THA.LOC104818273, THA.LOC104818289, THA.LOC104819040, THA.LOC104819058, THA.LOC104819822, THA.LOC104820337, THA.LOC104820667, THA.LOC104820807, THA.LOC104821623, THA.LOC104822534, THA.LOC104822700, THA.LOC104822721, THA.LOC104823032, THA.LOC104823256, THA.LOC104823294, THA.LOC104823413, THA.LOC104823519, THA.LOC104823722, THA.LOC104823825, THA.LOC104824049,
THA.LOC104824688, THA.LOC104824753, THA.LOC104824881, THA.LOC104825044, THA.LOC104825093, THA.LOC104825973, THA.LOC104826106, THA.LOC104826303, THA.LOC104826668, THA.LOC104826740, THA.LOC104826826, THA.LOC104827009, THA.LOC104827051, THA.LOC104827323, THA.LOC104827467, THA.LOC104827469, THA.LOC104827584

Ubiquitin-proteasome system (782):
THA.LOC104814701 THA.LOC104821334 THA.LOC104826119 THA.LOC104802730 THA.LOC104809373 THA.LOC104820423 THA.LOC104807816 THA.LOC104826973 THA.LOC104817275 THA.LOC104814153 THA.LOC104822142 THA.LOC104815935 THA.LOC104815864 THA.LOC104816160 THA.LOC104811436 THA.LOC104807028 THA.LOC104809416 THA.LOC104806276 THA.LOC104817933 THA.LOC104825033 THA.LOC104801046 THA.LOC104824348 THA.LOC104807616 THA.LOC104814911 THA.LOC104815270
THA.LOC104809057 THA.LOC104815366 THA.LOC104812493 THA.LOC104801029 THA.LOC104827752 THA.LOC104817732 THA.LOC104807559 THA.LOC104817327 THA.LOC104825313 THA.LOC104822990 THA.LOC104817823 THA.LOC104816336 THA.LOC104816288 THA.LOC104812363 THA.LOC104818277 THA.LOC104809296 THA.LOC104809321 THA.LOC104802015 THA.LOC104823234 THA.LOC104822104 THA.LOC104811991 THA.LOC104810942 THA.LOC104811832 THA.LOC104822946 THA.LOC104815300
THA.LOC104803629 THA.LOC104807989 THA.LOC104813337 THA.LOC104804362 THA.LOC104823601 THA.LOC109116884 THA.LOC104819646 THA.LOC104813423 THA.LOC104800899 THA.LOC104824350 THA.LOC104808712 THA.LOC104813024 THA.LOC104826005 THA.LOC104810298 THA.LOC104801690 THA.LOC104815666 THA.LOC104823336 THA.LOC104807401 THA.LOC104811707 THA.LOC104824790 THA.LOC104800654 THA.LOC104814272 THA.LOC104804957 THA.LOC104826903 THA.LOC104819258
THA.LOC104808969 THA.LOC104801118 THA.LOC104817329 THA.LOC104807960 THA.LOC104813142 THA.LOC104823500 THA.LOC104800172 THA.LOC104819031 THA.LOC104821464 THA.LOC104817178 THA.LOC104800482 THA.LOC104802422 THA.LOC104812906 THA.LOC104820497 THA.LOC104818949 THA.LOC104801697 THA.LOC104822911 THA.LOC104822643 THA.LOC104811628 THA.LOC104802209 THA.LOC104815106 THA.LOC104803983 THA.LOC104816070 THA.LOC104823098 THA.LOC104798397
THA.LOC104802179 THA.LOC104816269 THA.LOC104801868 THA.LOC104821435 THA.LOC104813632 THA.LOC104807554 THA.LOC104817729 THA.LOC104818887 THA.LOC104805358 THA.LOC104808077 THA.LOC104806500 THA.LOC104813077 THA.LOC104801488 THA.LOC104827183 THA.LOC104815958 THA.LOC104816190 THA.LOC104823864 THA.LOC104827264 THA.LOC104816893 THA.LOC104813927 THA.LOC104799007 THA.LOC104827244 THA.LOC104799924 THA.LOC104805417 THA.LOC104825978
THA.LOC104809055 THA.LOC104819722 THA.LOC104808720 THA.LOC104824902 THA.LOC104824939 THA.LOC104804050 THA.LOC104822729 THA.LOC104801027 THA.LOC104807514 THA.LOC104808626 THA.LOC104804696 THA.LOC104817606 THA.LOC104818963 THA.LOC104819213 THA.LOC104809143 THA.LOC104818226 THA.LOC104813111 THA.LOC104806333 THA.LOC104815274 THA.LOC104826468 THA.LOC104822444 THA.LOC104800900 THA.LOC104817201 THA.LOC104821708 THA.LOC104814882
THA.LOC104811603 THA.LOC104827547 THA.LOC104800990 THA.LOC104804206 THA.LOC104798664 THA.LOC104818251 THA.LOC104824297 THA.LOC104800653 THA.LOC104827278 THA.LOC104820271 THA.LOC104801406 THA.LOC104814349 THA.LOC104818989 THA.LOC104800481 THA.LOC104825140 THA.LOC104807628 THA.LOC104800124 THA.LOC104815693 THA.LOC104807220 THA.LOC104821067 THA.LOC104820626 THA.LOC104803002 THA.LOC104813526 THA.LOC104798980 THA.LOC104810315
THA.LOC104798800 THA.LOC104811587 THA.LOC104804226 THA.LOC104817547 THA.LOC104814207 THA.LOC104818161 THA.LOC104821440 THA.LOC104799571 THA.LOC104817248 THA.LOC104804784 THA.LOC104807790 THA.LOC104810393 THA.LOC104819268 THA.LOC104803682 THA.LOC104802741 THA.LOC104802544 THA.LOC104818079 THA.LOC104811570 THA.LOC104803151 THA.LOC104804026 THA.LOC104823488 THA.LOC104808022 THA.LOC104798811 THA.LOC104804863 THA.LOC104814589
THA.LOC104815080 THA.LOC104812390 THA.LOC104821768 THA.LOC104820288 THA.LOC104818679 THA.LOC104814371 THA.LOC104801388 THA.LOC104807654 THA.LOC104815595 THA.LOC104816641 THA.LOC104804885 THA.LOC104808130 THA.LOC104818818 THA.LOC104823055 THA.LOC104812354 THA.LOC104818822 THA.LOC104806130 THA.LOC104820826 THA.LOC104799698 THA.LOC104816317 THA.LOC104813618 THA.LOC104826783 THA.LOC104804188 THA.LOC104802262 THA.LOC104822180
THA.LOC104807333 THA.LOC104823340 THA.LOC104813300 THA.LOC104809223 THA.LOC104821581 THA.LOC104823803 THA.LOC104802058 THA.LOC104818252 THA.LOC104823819 THA.LOC104810967 THA.LOC104816043 THA.LOC104805499 THA.LOC104809941 THA.LOC104798754 THA.LOC104816175 THA.LOC104827344 THA.LOC104804057 THA.LOC104816671 THA.LOC104817500 THA.LOC104825940 THA.LOC104801370 THA.LOC104813609 THA.LOC104805140 THA.LOC104822959 THA.LOC104821862
THA.LOC104819572 THA.LOC104812453 THA.LOC104811712 THA.LOC104814563 THA.LOC104803517 THA.LOC104814835 THA.LOC104809377 THA.LOC104814536 THA.LOC109117042 THA.LOC104825763 THA.LOC104798366 THA.LOC104800155 THA.LOC104808282 THA.LOC104824287 THA.LOC104798542 THA.LOC104803544 THA.LOC104804111 THA.LOC104810852 THA.LOC104822283 THA.LOC104819733 THA.LOC104803085 THA.LOC104811836 THA.LOC104811473 THA.LOC104814888 THA.LOC104803779
THA.LOC104813982 THA.LOC104798961 THA.LOC104812240 THA.LOC104811002 THA.LOC104799447 THA.LOC104814982 THA.LOC104821250 THA.LOC104808704 THA.LOC104820932 THA.LOC104799589 THA.LOC104814453 THA.LOC104799016 THA.LOC104820047 THA.LOC104805135 THA.LOC104823160 THA.LOC104818472 THA.LOC104800926 THA.LOC104821496 THA.LOC104820952 THA.LOC104807850 THA.LOC104812290 THA.LOC104825389 THA.LOC104812152 THA.LOC104825005 THA.LOC104799400
THA.LOC104812473 THA.LOC104801786 THA.LOC104805756 THA.LOC104823142 THA.LOC104826565 THA.LOC104807457 THA.LOC104813656 THA.LOC104802629 THA.LOC104813456 THA.LOC104806080 THA.LOC104815726 THA.LOC104801358 THA.LOC104800328 THA.LOC104802655 THA.LOC104817363 THA.LOC104807828 THA.LOC104803600 THA.LOC104821223 THA.LOC104810350 THA.LOC104804982 THA.LOC104826524 THA.LOC104810397 THA.LOC104802008 THA.LOC104819688 THA.LOC104804377
THA.LOC104821009 THA.LOC104802029 THA.LOC104809946 THA.LOC104798451 THA.LOC104804987 THA.LOC104799786 THA.LOC104823915 THA.LOC104814090 THA.LOC104801259 THA.LOC104812725 THA.LOC104808120 THA.LOC104819507 THA.LOC104806178 THA.LOC104817536 THA.LOC104807863 THA.LOC104815593 THA.LOC104817714 THA.LOC104822042 THA.LOC104818734 THA.LOC104816149 THA.LOC104817686 THA.LOC104814164 THA.LOC104814875 THA.LOC104807124 THA.LOC104803818
THA.LOC104820301 THA.LOC104826456 THA.LOC104819780 THA.LOC104819590 THA.LOC104813244 THA.LOC104813968 THA.LOC104816057 THA.LOC104826435 THA.LOC104813978 THA.LOC104802042 THA.LOC104813464 THA.LOC104823662 THA.LOC104816919 THA.LOC104824980 THA.LOC104826857 THA.LOC104810311 THA.LOC104799436 THA.LOC104826112 THA.LOC104816960 THA.LOC104812376 THA.LOC104815657 THA.LOC104803616 THA.LOC104810846 THA.LOC104823479 THA.LOC104799270
THA.LOC104815290 THA.LOC104800211 THA.LOC104825636 THA.LOC104812170 THA.LOC104824690 THA.LOC104804607 THA.LOC104820054 THA.LOC104805161 THA.LOC104825614 THA.LOC104824749 THA.LOC104820239 THA.LOC104824376 THA.LOC104824479 THA.LOC104800756 THA.LOC104806828 THA.LOC104806541 THA.LOC104799000 THA.LOC104813778 THA.LOC104805753 THA.LOC104807837 THA.LOC104813221 THA.LOC104816937 THA.LOC104822837 THA.LOC104826600 THA.LOC104818224
THA.LOC104810582 THA.LOC104809345 THA.LOC104827073 THA.LOC104822926 THA.LOC104823235 THA.LOC104819167 THA.LOC104821422 THA.LOC104827502 THA.LOC104811099 THA.LOC104799489 THA.LOC104799472 THA.LOC104813017 THA.LOC104823725 THA.LOC104805693 THA.LOC104812090 THA.LOC104819986 THA.LOC104798661 THA.LOC104815235 THA.LOC104826794 THA.LOC104799803 THA.LOC104809028 THA.LOC104798973 THA.LOC104822917 THA.LOC104817564 THA.LOC104807861
THA.LOC104814067 THA.LOC104826467 THA.LOC104801824 THA.LOC104819941 THA.LOC104824398 THA.LOC104810450 THA.LOC104823916 THA.LOC104812691 THA.LOC104801011 THA.LOC104824678 THA.LOC104810853 THA.LOC104810408 THA.LOC104810022 THA.LOC104822841 THA.LOC104812561 THA.LOC104820469 THA.LOC104801569 THA.LOC104820106 THA.LOC104812061 THA.LOC104823593 THA.LOC104808526 THA.LOC104819598 THA.LOC104818869 THA.LOC104813967 THA.LOC104824390
THA.LOC104811128 THA.LOC104822712 THA.LOC104826721 THA.LOC104801272 THA.LOC104803423 THA.LOC104805165 THA.LOC104818785 THA.LOC104814910 THA.LOC104801669 THA.LOC104803041 THA.LOC104813814 THA.LOC104827442 THA.LOC104800675 THA.LOC104809865 THA.LOC104800138 THA.LOC104808948 THA.LOC104810840 THA.LOC104814265 THA.LOC104807418 THA.LOC104827607 THA.LOC104805917 THA.LOC104814654 THA.LOC104820613 THA.LOC104826883 THA.LOC104805636
THA.LOC104815780 THA.LOC104826332 THA.LOC104803899 THA.LOC104827601 THA.LOC104806332 THA.LOC104819813 THA.LOC104805672 THA.LOC104805864 THA.LOC104799360 THA.LOC104806419 THA.LOC104824283 THA.LOC104810056 THA.LOC104817907 THA.LOC104807180 THA.LOC104822368 THA.LOC104822753 THA.LOC104804754 THA.LOC104808306 THA.LOC104824832 THA.LOC104802076 THA.LOC104810138 THA.LOC104815173 THA.LOC104816614 THA.LOC104804248 THA.LOC104824046
THA.LOC104805229 THA.LOC104817112 THA.LOC104811495 THA.LOC104814968 THA.LOC104818093 THA.LOC104819707 THA.LOC104807752 THA.LOC104818817 THA.LOC104821858 THA.LOC104812964 THA.LOC104822474 THA.LOC104817307 THA.LOC104827405 THA.LOC104826597 THA.LOC104801918 THA.LOC104814825 THA.LOC104810402 THA.LOC104823956 THA.LOC104821891 THA.LOC104800794 THA.LOC104808788 THA.LOC104814011 THA.LOC104813671 THA.LOC104822314 THA.LOC104812123
THA.LOC104817483 THA.LOC104822836 THA.LOC104802052 THA.LOC104802895 THA.LOC104825869 THA.LOC104818825 THA.LOC104819115 THA.LOC104812138 THA.LOC104801429 THA.LOC104820487 THA.LOC104825257 THA.LOC104822505 THA.LOC104816392 THA.LOC104826715 THA.LOC104821725 THA.LOC104805749 THA.LOC104821244 THA.LOC104812276 THA.LOC104822116 THA.LOC104805990 THA.LOC104818635 THA.LOC104818987 THA.LOC104826031 THA.LOC104820691 THA.LOC104818813
THA.LOC104810272 THA.LOC104800327 THA.LOC104818723 THA.LOC104819321 THA.LOC104825120 THA.LOC104802445 THA.LOC104815175 THA.LOC104820321 THA.LOC104823894 THA.LOC104827122 THA.LOC104806211 THA.LOC104806713 THA.LOC104815565 THA.LOC104812096 THA.LOC104820986 THA.LOC104802881 THA.LOC104823139 THA.LOC104821210 THA.LOC104825064 THA.LOC104800284 THA.LOC104819741 THA.LOC104801803 THA.LOC104816344 THA.LOC104820789 THA.LOC104811477
THA.LOC104824766 THA.LOC104808161 THA.LOC104815127 THA.LOC104812905 THA.LOC104816422 THA.LOC104825980 THA.LOC104806376 THA.LOC104809792 THA.LOC104814351 THA.LOC104804413 THA.LOC104802391 THA.LOC104801910 THA.LOC104822202 THA.LOC104808785 THA.LOC104818824 THA.LOC104807382 THA.LOC104818964 THA.LOC104814156 THA.LOC104822342 THA.LOC104823592 THA.LOC104823720 THA.LOC104812745 THA.LOC104811697 THA.LOC104815597 THA.LOC104821114
THA.LOC104809271 THA.LOC104803874 THA.LOC104824096 THA.LOC104822341 THA.LOC104824696 THA.LOC104802531 THA.LOC104805746 THA.LOC104821146 THA.LOC104823513 THA.LOC104824480 THA.LOC104818815 THA.LOC104826909 THA.LOC104805755 THA.LOC104799383 THA.LOC104812000 THA.LOC104820108 THA.LOC104823398 THA.LOC104802638 THA.LOC104826516 THA.LOC104824079 THA.LOC104818463 THA.LOC104816553 THA.LOC104821236 THA.LOC104820181 THA.LOC104822461
THA.LOC104799655 THA.LOC104809559 THA.LOC104827454 THA.LOC104809257 THA.LOC104817921 THA.LOC104824190 THA.LOC104825169 THA.LOC104822346 THA.LOC104814425 THA.LOC104801211 THA.LOC104822810 THA.LOC104815203 THA.LOC104807008 THA.LOC104808503 THA.LOC104824594 THA.LOC104820791 THA.LOC104798568 THA.LOC104813223 THA.LOC104816869 THA.LOC104820191 THA.LOC104802977 THA.LOC104802664 THA.LOC104816655 THA.LOC104809995 THA.LOC104826593
THA.LOC104816345 THA.LOC104808098 THA.LOC104808448 THA.LOC104819453 THA.LOC104803432 THA.LOC104805890 THA.LOC104815202 THA.LOC104820656 THA.LOC104823016 THA.LOC104811046 THA.LOC104812563 THA.LOC104823929 THA.LOC104817520 THA.LOC104823605 THA.LOC104804162 THA.LOC104823890 THA.LOC104806557 THA.LOC104809262 THA.LOC104804223 THA.LOC104815338 THA.LOC104825686 THA.LOC104800519 THA.LOC104798954 THA.LOC104823327 THA.LOC104826910
THA.LOC104814151 THA.LOC104826078 THA.LOC104809363 THA.LOC104822125 THA.LOC104812700 THA.LOC104799856 THA.LOC104798508 THA.LOC104825533 THA.LOC104827576 THA.LOC104826795 THA.LOC104816798 THA.LOC104818471 THA.LOC104816986 THA.LOC104809725 THA.LOC104821098 THA.LOC104814992 THA.LOC104813615 THA.LOC104817866 THA.LOC104798939 THA.LOC104806317 THA.LOC104807887 THA.LOC104826504 THA.LOC104810789 THA.LOC104814191 THA.LOC104826858
THA.LOC104808878 THA.LOC104813084 THA.LOC104816685 THA.LOC104813534 THA.LOC104818784 THA.LOC104809546 THA.LOC104806877 THA.LOC104816167 THA.LOC104813071 THA.LOC104808918 THA.LOC104811431 THA.LOC104825130 THA.LOC104812942 THA.LOC104809588 THA.LOC104819354 THA.LOC104812568 THA.LOC104815811 THA.LOC104817802 THA.LOC104825878 THA.LOC104819806 THA.LOC104826261 THA.LOC104799269 THA.LOC104809097 THA.LOC104810839 THA.LOC104823578
THA.LOC104827577 THA.LOC104816492 THA.LOC104802795 THA.LOC104813433 THA.LOC104812277 THA.LOC104800885 THA.LOC104818816 THA.LOC104809099 THA.LOC104809883 THA.LOC104819924 THA.LOC104799989 THA.LOC104822881 THA.LOC104804318 THA.LOC104799457 THA.LOC104814926 THA.LOC109117094 THA.LOC104798940 THA.LOC104805080 THA.LOC104803957 THA.LOC104802673 THA.LOC104818202 THA.LOC104818257 THA.LOC104825388 THA.LOC104819170 THA.LOC104803230
THA.LOC104815684 THA.LOC104816477 THA.LOC104814549 THA.LOC104818401 THA.LOC104808561 THA.LOC104819877 THA.LOC104798394 THA.LOC104810356 THA.LOC104816559 THA.LOC104819139 THA.LOC104801087 THA.LOC104823414 THA.LOC104803586 THA.LOC104807264 THA.LOC104827713 THA.LOC104807813 THA.LOC104810786 THA.LOC104808256 THA.LOC104811917 THA.LOC104801780 THA.LOC104805495 THA.LOC104802963 THA.LOC104812324 THA.LOC104800533 THA.LOC104827054
THA.LOC104810622 THA.LOC104799482 THA.LOC104819271 THA.LOC104813064 THA.LOC104810199 THA.LOC104815341 THA.LOC104798466

Autophagy (74):
THA.LOC104798836, THA.LOC104798911, THA.LOC104799986, THA.LOC104800002, THA.LOC104800351, THA.LOC104800859, THA.LOC104800862, THA.LOC104800875, THA.LOC104801026, THA.LOC104801093, THA.LOC104801208, THA.LOC104801570, THA.LOC104802035, THA.LOC104802100, THA.LOC104802130, THA.LOC104802466, THA.LOC104803217, THA.LOC104803529, THA.LOC104803549, THA.LOC104803909, THA.LOC104804900, THA.LOC104804907, THA.LOC104805119, THA.LOC104805847, THA.LOC104806068,
THA.LOC104806153, THA.LOC104806375, THA.LOC104808419, THA.LOC104808421, THA.LOC104808874, THA.LOC104809607, THA.LOC104809695, THA.LOC104809775, THA.LOC104810122, THA.LOC104812203, THA.LOC104812779, THA.LOC104812971, THA.LOC104813136, THA.LOC104813143, THA.LOC104813412, THA.LOC104814310, THA.LOC104814595, THA.LOC104814959, THA.LOC104815517, THA.LOC104815519, THA.LOC104815986, THA.LOC104816502, THA.LOC104816946, THA.LOC104817027, THA.LOC104817300,
THA.LOC104817359, THA.LOC104817503, THA.LOC104818791, THA.LOC104818853, THA.LOC104819012, THA.LOC104819229, THA.LOC104819415, THA.LOC104820862, THA.LOC104821048, THA.LOC104821262, THA.LOC104822655, THA.LOC104823260, THA.LOC104823411, THA.LOC104823649, THA.LOC104824106, THA.LOC104824993, THA.LOC104825177, THA.LOC104825393, THA.LOC104825845, THA.LOC104826072, THA.LOC104826120, THA.LOC104826212, THA.LOC104826601, THA.LOC109115975

Proteolysis (402):
THA.LOC104826001 THA.LOC104819239 THA.LOC104827404 THA.LOC104822505 THA.LOC104816684 THA.LOC104823666 THA.LOC104803719 THA.LOC104806561 THA.LOC104819137 THA.LOC104814583 THA.LOC104815339 THA.LOC104810886 THA.LOC104802077 THA.LOC104816848 THA.LOC104811503 THA.LOC104818031 THA.LOC104815908 THA.LOC104807029 THA.LOC104819005 THA.LOC104822333 THA.LOC104815374 THA.LOC104805634 THA.LOC104815211 THA.LOC104820780 THA.LOC104803798
THA.LOC104814328 THA.LOC104819251 THA.LOC104815881 THA.LOC104825145 THA.LOC104820499 THA.LOC104824961 THA.LOC104812421 THA.LOC104808513 THA.LOC104814838 THA.LOC104820107 THA.LOC104813293 THA.LOC104802135 THA.LOC104818796 THA.LOC104814089 THA.LOC104815054 THA.LOC104802749 THA.LOC104817842 THA.LOC104819995 THA.LOC104803851 THA.LOC104811423 THA.LOC104803908 THA.LOC104820996 THA.LOC104827504 THA.LOC104820919 THA.LOC104799337
THA.LOC104814040 THA.LOC104824443 THA.LOC104824566 THA.LOC104798870 THA.LOC104821344 THA.LOC104818373 THA.LOC104806880 THA.LOC104821954 THA.LOC104798719 THA.LOC104805408 THA.LOC104805765 THA.LOC104827314 THA.LOC104805673 THA.LOC104815487 THA.LOC104809980 THA.LOC104823533 THA.LOC104802750 THA.LOC104810875 THA.LOC104823968 THA.LOC104818797 THA.LOC104805211 THA.LOC104800564 THA.LOC104813172 THA.LOC104808114 THA.LOC104823691
THA.LOC104802748 THA.LOC104818778 THA.LOC104823552 THA.LOC104816426 THA.LOC104804490 THA.LOC104813331 THA.LOC104806687 THA.LOC104809633 THA.LOC104803921 THA.LOC104812786 THA.LOC104825716 THA.LOC104806193 THA.LOC104814174 THA.LOC104806461 THA.LOC104798525 THA.LOC104825942 THA.LOC104825787 THA.LOC104809066 THA.LOC104823866 THA.LOC104803551 THA.LOC104806460 THA.LOC104823918 THA.LOC104809563 THA.LOC104815410 THA.LOC104803015
THA.LOC104815787 THA.LOC104798423 THA.LOC104802282 THA.LOC104814661 THA.LOC104806850 THA.LOC104825765 THA.LOC104800090 THA.LOC104810558 THA.LOC104825079 THA.LOC104821846 THA.LOC104800330 THA.LOC104820534 THA.LOC104800292 THA.LOC104800313 THA.LOC104817366 THA.LOC104816068 THA.LOC104822952 THA.LOC104803536 THA.LOC104809134 THA.LOC104804492 THA.LOC104798469 THA.LOC104804399 THA.LOC104798962 THA.LOC104822681 THA.LOC104800867
THA.LOC104814906 THA.LOC104803904 THA.LOC104815001 THA.LOC104811885 THA.LOC104800331 THA.LOC104804306 THA.LOC104802751 THA.LOC104815416 THA.LOC104804332 THA.LOC104816819 THA.LOC104817531 THA.LOC104804529 THA.LOC104825265 THA.LOC104818674 THA.LOC104809877 THA.LOC104802752 THA.LOC104818559 THA.LOC104812190 THA.LOC104817573 THA.LOC104805183 THA.LOC104824752 THA.LOC104804966 THA.LOC104806175 THA.LOC104826169 THA.LOC104815066
THA.LOC104806282 THA.LOC104826646 THA.LOC104811515 THA.LOC104823191 THA.LOC104818207 THA.LOC104808515 THA.LOC104818572 THA.LOC104825621 THA.LOC104804644 THA.LOC104823476 THA.LOC104798364 THA.LOC104821539 THA.LOC104812591 THA.LOC104818206 THA.LOC104812280 THA.LOC104804990 THA.LOC104803534 THA.LOC104798922 THA.LOC104814719 THA.LOC104825303 THA.LOC104819147 THA.LOC104813298 THA.LOC104800908 THA.LOC104801878 THA.LOC104812206
THA.LOC104808250 THA.LOC104800522 THA.LOC104826230 THA.LOC104799421 THA.LOC104819841 THA.LOC104807184 THA.LOC104811610 THA.LOC104805524 THA.LOC104811734 THA.LOC104799726 THA.LOC104822286 THA.LOC104827237 THA.LOC104808389 THA.LOC104802817 THA.LOC104820456 THA.LOC104812949 THA.LOC104818949 THA.LOC104820100 THA.LOC104824974 THA.LOC104808039 THA.LOC104812860 THA.LOC104808186 THA.LOC104819992 THA.LOC104809128 THA.LOC104798865
THA.LOC104811432 THA.LOC104803725 THA.LOC104825185 THA.LOC104803539 THA.LOC104814230 THA.LOC104825186 THA.LOC104808247 THA.LOC104822972 THA.LOC104814162 THA.LOC104805922 THA.LOC104815621 THA.LOC104801369 THA.LOC104825078 THA.LOC104806528 THA.LOC104826741 THA.LOC104827186 THA.LOC104816539 THA.LOC104807756 THA.LOC104807055 THA.LOC104821559 THA.LOC104819857 THA.LOC104798579 THA.LOC104825111 THA.LOC104818798 THA.LOC104808520
THA.LOC104809480 THA.LOC104809378 THA.LOC104813197 THA.LOC104803258 THA.LOC104805703 THA.LOC104807907 THA.LOC104826523 THA.LOC104808259 THA.LOC104804980 THA.LOC104811417 THA.LOC104806482 THA.LOC104802530 THA.LOC104798373 THA.LOC104822619 THA.LOC104809418 THA.LOC104800786 THA.LOC104806912 THA.LOC104827301 THA.LOC104804643 THA.LOC104820402 THA.LOC104800949 THA.LOC104804868 THA.LOC104813238 THA.LOC104819484 THA.LOC104825858
THA.LOC104806351 THA.LOC104810885 THA.LOC104826415 THA.LOC104800676 THA.LOC104805732 THA.LOC104803412 THA.LOC104820506 THA.LOC104806312 THA.LOC104825512 THA.LOC104825788 THA.LOC104806799 THA.LOC104805628 THA.LOC104825077 THA.LOC104805976 THA.LOC104825198 THA.LOC104803362 THA.LOC104827363 THA.LOC104811076 THA.LOC104814379 THA.LOC104802454 THA.LOC104801518 THA.LOC104803977 THA.LOC104807716 THA.LOC104814966 THA.LOC104820120
THA.LOC104827458 THA.LOC104820119 THA.LOC104814718 THA.LOC104827362 THA.LOC104812189 THA.LOC104802425 THA.LOC104799868 THA.LOC104799419 THA.LOC104810037 THA.LOC104820553 THA.LOC104825790 THA.LOC104811561 THA.LOC104807364 THA.LOC104801513 THA.LOC104815420 THA.LOC104827364 THA.LOC104826535 THA.LOC104803569 THA.LOC104798714 THA.LOC104808517 THA.LOC104802114 THA.LOC104799148 THA.LOC104807484 THA.LOC104817940 THA.LOC109116389
THA.LOC104804965 THA.LOC104814704 THA.LOC104818485 THA.LOC104802477 THA.LOC104804255 THA.LOC104825791 THA.LOC104814819 THA.LOC104801511 THA.LOC104814087 THA.LOC104814659 THA.LOC104821661 THA.LOC104813344 THA.LOC104815409 THA.LOC104812124 THA.LOC104801233 THA.LOC104813935 THA.LOC104800204 THA.LOC104825879 THA.LOC104827477 THA.LOC104827365 THA.LOC104802747 THA.LOC104803803 THA.LOC104812775 THA.LOC104808518 THA.LOC104824145
THA.LOC104825920 THA.LOC104803561 THA.LOC104821295 THA.LOC104819958 THA.LOC104813810 THA.LOC104824969 THA.LOC104824038 THA.LOC104803011 THA.LOC104805596 THA.LOC104815404 THA.LOC104813886 THA.LOC104813260 THA.LOC104812888 THA.LOC104825080 THA.LOC104816465 THA.LOC104802315 THA.LOC104809502 THA.LOC104811213 THA.LOC104811549 THA.LOC104824172 THA.LOC104811730 THA.LOC104822252 THA.LOC104808549 THA.LOC104800950 THA.LOC104803737
THA.LOC104826594 THA.LOC104817747 THA.LOC104814041 THA.LOC104804462 THA.LOC104810725 THA.LOC104799871 THA.LOC104826731 THA.LOC104817937 THA.LOC104817839 THA.LOC104811960 THA.LOC104825363 THA.LOC104808392 THA.LOC104803815 THA.LOC104812440 THA.LOC104824973 THA.LOC104811599 THA.LOC104806241 THA.LOC104799975 THA.LOC104824396 THA.LOC104818350 THA.LOC104816668 THA.LOC104812195 THA.LOC104815533 THA.LOC104802800 THA.LOC104804455
THA.LOC104824854 THA.LOC104815223 THA.LOC104824860 THA.LOC104815491 THA.LOC109117082 THA.LOC104816109 THA.LOC104813739 THA.LOC104807510 THA.LOC104812635 THA.LOC104825527 THA.LOC104798463 THA.LOC104805392 THA.LOC104825082 THA.LOC104825937 THA.LOC104819737 THA.LOC104819569 THA.LOC104814741 THA.LOC104826431 THA.LOC104817457 THA.LOC104820399 THA.LOC104810325 THA.LOC104815783 THA.LOC104801229 THA.LOC104821956 THA.LOC104817033
THA.LOC104825035 THA.LOC104821816

Repair (2):
THA.LOC104809275, THA.LOC104818210

MapMan bin: Protein homeostasis
Identifier: 19
Child terms with annotated genes: Protein homeostasis > protein quality control (142); Protein homeostasis > ubiquitin-proteasome system (782); Protein homeostasis > autophagy (74); Protein homeostasis > proteolysis (402); Protein homeostasis > protein repair (2)
